Metabolic network rhea_BACSU of Bacillus subtilis (strain 168): one group of reactions.

- L-glutamate gamma-semialdehyde dehydrogenase: L-glutamate 5-semialdehyde + NAD(+) + H2O <=> NADH + 2 H(+) + L-glutamate [generic compartment 1]. Genes: putC or rocA
- succinate-semialdehyde dehydrogenase (NADP(+)): NADP(+) + succinate semialdehyde + H2O <=> NADPH + 2 H(+) + succinate [generic compartment 1]. Genes: gabD
- vanillin dehydrogenase: NADH + 2 H(+) + vanillate <=> NAD(+) + vanillin + H2O [generic compartment 1]. Genes: vdhT
- 2,5-dioxovalerate dehydrogenase: NADP(+) + 2,5-dioxopentanoate + H2O <=> 2-oxoglutarate + NADPH + 2 H(+) [generic compartment 1]. Genes: gucD
- methylmalonate-semialdehyde dehydrogenase (CoA acylating): hydrogencarbonate + propanoyl-CoA + NADH + H(+) <=> CoA + NAD(+) + 2-methyl-3-oxopropanoate + H2O [generic compartment 1]. Genes: iolA
- 2,5-dioxovalerate dehydrogenase: NADH + 2-oxoglutarate + 2 H(+) <=> NAD(+) + 2,5-dioxopentanoate + H2O [generic compartment 1]. Genes: gucD
- oxoglutarate dehydrogenase (succinyl-transferring): rheaG:10483 + 2-oxoglutarate <=> rheaG:10484 + CO2 [generic compartment 1]. Genes: odhA
- glutamyl-tRNA reductase: tRNA(Glu) + NADP(+) + (S)-4-amino-5-oxopentanoate <=> NADPH + L-Glutamyl-tRNA(Glu) [generic compartment 1]. Genes: hemA
- 3-methyl-2-oxobutanoate dehydrogenase (2-methylpropanoyl-transferring): rheaG:10488 + 3-methyl-2-oxobutanoate <=> rheaG:10489 + CO2 [generic compartment 1]. Genes: bkdAA or bkdAB
- aldehyde dehydrogenase (NAD(+)): NADH + a carboxylate <=> NAD(+) + an aldehyde + H2O [generic compartment 1]. Genes: ywdH or aldX or dhaS or aldY
- pyruvate dehydrogenase (acetyl-transferring): rheaG:10480 + pyruvate <=> rheaG:10481 + CO2 [generic compartment 1]. Genes: pdhA or pdhB
- (2R)-3-phospho-glyceroyl phosphate + NADH + H(+) <=> NAD(+) + D-glyceraldehyde 3-phosphate + phosphate [generic compartment 1]. Genes: gapA or gapB
- glyceraldehyde-3-phosphate dehydrogenase (NAD(P)(+)) (phosphorylating): (2R)-3-phospho-glyceroyl phosphate + NADPH + H(+) <=> NADP(+) + D-glyceraldehyde 3-phosphate + phosphate [generic compartment 1]. Genes: gapB
- methylmalonate-semialdehyde dehydrogenase (CoA acylating): hydrogencarbonate + acetyl-CoA + NADH + H(+) <=> CoA + NAD(+) + 3-oxopropanoate + H2O [generic compartment 1]. Genes: iolA
- N-acetyl-gamma-glutamyl-phosphate reductase: N-acetyl-L-glutamate 5-semialdehyde + NADP(+) + phosphate <=> NADPH + N-acetyl-L-glutamyl 5-phosphate + H(+) [generic compartment 1]. Genes: argC
- aspartate-semialdehyde dehydrogenase: 4-phospho-L-aspartate + NADPH + H(+) <=> NADP(+) + L-aspartate 4-semialdehyde + phosphate [generic compartment 1]. Genes: asd
- betaine-aldehyde dehydrogenase: NADH + 2 H(+) + glycine betaine <=> NAD(+) + betaine aldehyde + H2O [generic compartment 1]. Genes: gbsA
- benzaldehyde dehydrogenase (NAD(+)): NADH + 2 H(+) + benzoate <=> NAD(+) + benzaldehyde + H2O [generic compartment 1]. Genes: vdhT
- glutamate-5-semialdehyde dehydrogenase: L-glutamate 5-semialdehyde + NADP(+) + phosphate <=> L-glutamyl 5-phosphate + NADPH + H(+) [generic compartment 1]. Genes: proA

Group: Oxidoreductases: acting on the aldehyde or oxo group of donors (EC 1.2)
